L-threonine biosynthesis in Candidatus Chloroploca asiatica

Class: Amino-acid biosynthesis. Proteins placed by automatic annotation (unreviewed entries).

Sub-pathway: L-threonine from L-aspartate
Step 1 of 5: aspartate kinase (EC 2.7.2.4). Genes: A9Q02_09570 (A0A2H3KY15)
  L-aspartate + ATP = 4-phospho-L-aspartate + ADP [RHEA:23776]
Step 3 of 5: homoserine dehydrogenase (EC 1.1.1.3). Genes: A9Q02_03475 (A0A2H3KJN9)
  L-homoserine + NAD(+) = L-aspartate 4-semialdehyde + NADH + H(+) [RHEA:15757]
  L-homoserine + NADP(+) = L-aspartate 4-semialdehyde + NADPH + H(+) [RHEA:15761]
